Purine biosynthesis in Candidatus Ruthia magnifica Cm Calyptogena magnifica

Genome GCF_000015105.1 (Gammaproteobacteria); 16 of 20 orthologous groups present.

- PurF, Glutamine phosphoribosylpyrophosphate amidotransferase (COG0034; EC 2.4.2.14): RMAG_RS04970 (WP_011738332.1, 505 aa)
- PurD, Phosphoribosylamine-glycine ligase (COG0151; EC 6.3.4.13): RMAG_RS00335 (WP_011737485.1, 423 aa)
- PurN, Folate-dependent phosphoribosylglycinamide formyltransferase (COG0299; EC 2.1.2.2): RMAG_RS01370 (WP_011737672.1, 201 aa)
- PurU, Formyltetrahydrofolate hydrolase (COG0788; EC 3.5.1.10): RMAG_RS03495 (WP_024792157.1, 115 aa)
- PurL1, Phosphoribosylformylglycinamidine (FGAM) synthase, synthetase domain (COG0046; EC 6.3.5.3): RMAG_RS01985 (WP_011737785.1, 1274 aa)
- PurL2, Phosphoribosylformylglycinamidine (FGAM) synthase, glutamine amidotransferase domain (COG0047; EC 6.3.5.3): RMAG_RS01985 (WP_011737785.1, 1274 aa)
- PurM, Phosphoribosylaminoimidazole (AIR) synthetase (COG0150; EC 6.3.3.1): RMAG_RS01375 (WP_011737673.1, 333 aa)
- PurK, Phosphoribosylaminoimidazole carboxylase (NCAIR synthetase) (COG0026; EC 6.3.4.18): RMAG_RS04165 (WP_011738180.1, 363 aa)
- PurE, Phosphoribosylcarboxyaminoimidazole (NCAIR) mutase (COG0041; EC 5.4.99.18): RMAG_RS04160 (WP_011738179.1, 163 aa)
- PurC, Phosphoribosylaminoimidazole-succinocarboxamide (SAICAR) synthase (COG0152; EC 6.3.2.6): RMAG_RS00125 (WP_011737452.1, 292 aa)
- PurB, Adenylosuccinate lyase (COG0015; EC 4.3.2.2): RMAG_RS04915 (WP_011738322.1, 458 aa)
- PurH, Phosphoribosylaminoimidazolecarboxamide formyltransferase (AICAR transformylase) (COG0138; EC 2.1.2.3): RMAG_RS04810 (WP_011738302.1, 513 aa)
- PurA, Adenylosuccinate synthase (COG0104; EC 6.3.4.4): RMAG_RS02655 (WP_011737910.1, 438 aa)
- GuaB, IMP dehydrogenase/GMP reductase (COG0516; EC 1.1.1.205): RMAG_RS02320 (WP_011737844.1, 486 aa)
- GuaA1, GMP synthase, glutamine amidotransferase domain (COG0518; EC 6.3.5.2): RMAG_RS04535 (WP_011738252.1, 521 aa)
- GuaA2, GMP synthase, PP-ATPase domain/subunit (COG0519; EC 6.3.5.2): RMAG_RS04535 (WP_011738252.1, 521 aa)
Not found in this genome: PurT (COG0027), PurS (COG1828), PurP (COG1759), PurO (COG3363)
